Organism: Cohnella xylanilytica. Proteins placed by automatic annotation (unreviewed entries).

Sub-pathway: L-homocysteine from S-adenosyl-L-homocysteine
Step 1 of 1: adenosylhomocysteinase (EC 3.13.2.1). Genes: ahcY (H7B90_28875, A0A841U493)
  S-adenosyl-L-homocysteine + H2O = L-homocysteine + adenosine [RHEA:21708]

Pathway: L-homocysteine biosynthesis (amino-acid biosynthesis) in Cohnella xylanilytica.
